Glycogen biosynthesis in Seongchinamella sediminis

Class: Glycan biosynthesis. Proteins placed by automatic annotation (unreviewed entries).

Member: glucose-1-phosphate adenylyltransferase (EC 2.7.7.27). Genes: glgC (DWB85_07655, A0A3L7DYZ4)
  alpha-D-glucose 1-phosphate + ATP + H(+) = ADP-alpha-D-glucose + diphosphate [RHEA:12120]
Other members. Genes: glgB (DWB85_07640, A0A3L7E2N5)
